Organism: Oryza glumaepatula
Source: PlantRegMap (part 3 of 6)
Method: promoter scan with the factor's binding motif, no further support

Genes with the motif in their promoter, continued:
OGLUM11G11430, OGLUM02G00090, OGLUM04G04050, OGLUM05G02260, OGLUM09G08650, OGLUM01G22420, OGLUM10G11440, OGLUM03G16940, OGLUM10G01070, OGLUM12G00810, OGLUM07G10800, OGLUM02G01510, OGLUM03G13700, OGLUM12G04050, OGLUM01G26870, OGLUM05G23960, OGLUM03G08490, OGLUM09G06960, OGLUM11G22760, OGLUM12G08540, OGLUM01G37550, OGLUM07G25420, OGLUM07G22150, OGLUM02G35540, OGLUM02G17540,
OGLUM08G17080, OGLUM04G10740, OGLUM05G02570, OGLUM02G22460, OGLUM02G24820, OGLUM06G26560, OGLUM02G09670, OGLUM01G05410, OGLUM12G20920, OGLUM08G14810, EPlOGLuG00000000054, OGLUM03G08870, OGLUM03G37520, OGLUM12G22030, OGLUM05G21310, OGLUM09G16590, OGLUM09G03520, OGLUM02G33570, OGLUM10G04170, OGLUM09G16060, OGLUM02G29570, OGLUM07G25120, OGLUM04G25360, OGLUM06G01600, OGLUM01G40120,
OGLUM10G03960, OGLUM01G46840, OGLUM07G11730, OGLUM05G13100, OGLUM01G20220, OGLUM12G03730, OGLUM07G04650, OGLUM02G39580, OGLUM04G01280, OGLUM01G19320, OGLUM09G10650, OGLUM05G05570, OGLUM04G14570, OGLUM07G22270, OGLUM05G08580, OGLUM01G46570, OGLUM12G03800, OGLUM03G19980, OGLUM09G04540, OGLUM06G19010, OGLUM03G09990, OGLUM04G16120, OGLUM12G16800, OGLUM01G50300, OGLUM02G07630,
OGLUM01G00880, OGLUM04G02520, OGLUM10G16130, OGLUM09G01860, OGLUM07G24300, OGLUM12G00700, OGLUM06G12540, OGLUM06G16550, OGLUM07G12640, OGLUM10G00640, OGLUM03G28070, OGLUM03G40240, OGLUM06G21670, OGLUM02G21870, OGLUM11G18490, OGLUM04G16870, OGLUM03G41320, OGLUM11G07480, OGLUM01G08830, OGLUM03G27930, OGLUM01G29140, OGLUM02G11470, OGLUM08G01780, OGLUM05G27560, OGLUM07G09250,
OGLUM10G07770, OGLUM02G06130, OGLUM11G14410, EPlOGLuG00000002619, OGLUM04G19540, OGLUM02G10920, OGLUM04G17530, OGLUM08G11870, OGLUM02G23340, OGLUM01G45440, OGLUM05G22570, OGLUM09G00770, OGLUM06G09060, OGLUM03G39680, OGLUM05G01290, OGLUM12G14660, OGLUM12G10910, EPlOGLuG00000001046, OGLUM02G28480, OGLUM08G13800, OGLUM09G18780, OGLUM05G06360, OGLUM05G03140, OGLUM01G34290, OGLUM02G14870,
OGLUM05G27720, OGLUM06G15610, OGLUM01G26560, OGLUM06G23430, OGLUM03G01630, OGLUM02G10890, OGLUM04G12680, OGLUM02G20940, OGLUM03G39580, OGLUM12G08580, OGLUM06G22000, OGLUM08G00430, EPlOGLuG00000002507, OGLUM02G30970, EPlOGLuG00000002334, OGLUM01G02600, OGLUM07G12320, OGLUM04G06890, OGLUM10G18460, OGLUM07G10930, OGLUM02G20080, OGLUM02G32740, OGLUM04G27330, OGLUM06G06430, OGLUM09G03750,
OGLUM07G10850, OGLUM04G17340, OGLUM11G22810, OGLUM12G05570, OGLUM01G35800, OGLUM07G00970, OGLUM11G07840, OGLUM02G12970, OGLUM01G13050, OGLUM11G20860, OGLUM11G18140, OGLUM06G10910, OGLUM09G02080, OGLUM01G13560, OGLUM04G07260, OGLUM12G00320, OGLUM04G10350, OGLUM05G01280, OGLUM10G03720, OGLUM08G07640, OGLUM09G17320, OGLUM03G25180, OGLUM07G20210, OGLUM09G04460, OGLUM03G39500,
OGLUM02G00140, OGLUM07G22080, OGLUM08G10720, OGLUM03G09130, EPlOGLuG00000002901, EPlOGLuG00000002040, OGLUM05G20420, EPlOGLuG00000003511, OGLUM02G05740, OGLUM06G23780, OGLUM08G17060, OGLUM04G27990, OGLUM06G20480, OGLUM06G26950, OGLUM11G17050, OGLUM05G12640, EPlOGLuG00000003358, OGLUM09G14210, OGLUM10G00430, OGLUM02G05940, OGLUM05G12500, EPlOGLuG00000002742, OGLUM01G14440, OGLUM03G10240, OGLUM11G10790,
OGLUM03G33980, OGLUM10G16570, EPlOGLuG00000001534, OGLUM09G04070, OGLUM07G03050, OGLUM04G13510, OGLUM05G19180, OGLUM08G14530, OGLUM01G45240, OGLUM05G10200, OGLUM04G08940, OGLUM01G39180, OGLUM02G26790, OGLUM08G25390, OGLUM01G30960, OGLUM12G07420, OGLUM03G18260, OGLUM04G06500, OGLUM06G06180, OGLUM08G10650, OGLUM12G03930, OGLUM09G18380, EPlOGLuG00000002701, OGLUM11G18080, EPlOGLuG00000000520,
OGLUM06G00580, OGLUM08G07960, OGLUM07G04440, OGLUM06G13290, OGLUM09G03360, OGLUM06G04460, OGLUM01G12280, OGLUM12G04060, OGLUM03G33160, OGLUM01G27720, OGLUM03G41500, OGLUM01G03100, OGLUM04G24090, OGLUM10G06270, OGLUM01G43670, OGLUM05G00110, OGLUM06G28690, OGLUM02G23430, OGLUM04G20200, OGLUM10G14470, OGLUM01G15990, OGLUM01G37470, OGLUM12G12560, OGLUM07G18620, OGLUM01G11390,
OGLUM07G26740, OGLUM07G23420, OGLUM06G21060, OGLUM01G06590, OGLUM03G24630, OGLUM08G02150, OGLUM04G11080, OGLUM04G06260, OGLUM01G10590, OGLUM07G27240, OGLUM02G00030, OGLUM03G18330, OGLUM02G14490, OGLUM03G23790, OGLUM10G16890, OGLUM02G26410, OGLUM11G03520, OGLUM03G18400, OGLUM06G07410, OGLUM12G16410, OGLUM03G23100, OGLUM05G18060, OGLUM07G11190, OGLUM03G18490, OGLUM09G21060,
OGLUM03G31930, OGLUM01G12350, OGLUM09G02300, OGLUM03G18670, OGLUM01G26060, OGLUM07G26230, OGLUM06G25740, OGLUM01G30530, OGLUM08G21870, OGLUM03G41540, OGLUM10G15130, OGLUM01G42340, OGLUM05G14080, OGLUM05G07780, OGLUM11G09660, OGLUM06G19950, OGLUM11G13260, OGLUM12G13000, OGLUM07G04880, OGLUM09G18750, OGLUM12G07560, OGLUM08G03830, OGLUM12G00850, OGLUM03G30440, OGLUM05G18920,
OGLUM05G06100, OGLUM09G20370, OGLUM08G19930, OGLUM06G22810, OGLUM05G03610, OGLUM06G21860, OGLUM02G35370, OGLUM08G08130, OGLUM05G17330, OGLUM06G13280, OGLUM11G14440, OGLUM10G15160, OGLUM12G10430, OGLUM09G10270, OGLUM12G03690, OGLUM08G19610, OGLUM02G27370, OGLUM09G15810, OGLUM06G04310, OGLUM04G26600, OGLUM04G28360, OGLUM04G04510, OGLUM05G24460, OGLUM06G08830, OGLUM01G43910,
OGLUM01G22380, OGLUM03G07720, OGLUM02G30360, OGLUM06G29210, OGLUM03G39560, OGLUM03G28460, OGLUM02G24120, OGLUM07G22990, OGLUM10G06290, OGLUM01G04380, OGLUM06G15360, OGLUM03G18000, OGLUM04G12410, OGLUM11G08070, OGLUM10G04840, OGLUM01G29690, OGLUM05G20300, OGLUM12G06750, OGLUM09G02540, OGLUM02G13180, EPlOGLuG00000003345, OGLUM09G01430, OGLUM05G10210, OGLUM04G19320, OGLUM05G11650,
OGLUM05G20560, OGLUM03G22510, OGLUM03G15600, OGLUM03G37700, OGLUM04G03470, OGLUM04G25460, EPlOGLuG00000002800, OGLUM01G46140, OGLUM01G04330, OGLUM06G03050, OGLUM11G22330, OGLUM05G10310, OGLUM02G12040, OGLUM03G35300, OGLUM01G11920, OGLUM07G18460, OGLUM06G05230, OGLUM02G30010, OGLUM08G18580, OGLUM03G15760, OGLUM12G13010, OGLUM01G08910, EPlOGLuG00000000614, OGLUM01G24120, OGLUM10G04850,
OGLUM01G35570, OGLUM01G09910, OGLUM03G36250, OGLUM11G03030, OGLUM01G45480, OGLUM08G17190, OGLUM03G15220, OGLUM12G16170, OGLUM02G35320, OGLUM09G17790, OGLUM01G07010, OGLUM10G01000, EPlOGLuG00000001962, OGLUM07G02080, OGLUM10G04570, OGLUM01G00070, OGLUM02G09020, OGLUM07G22830, OGLUM07G23820, OGLUM07G05810, OGLUM04G13860, OGLUM04G29820, OGLUM01G45740, OGLUM10G12760, EPlOGLuG00000002996,
OGLUM07G22070, OGLUM02G32700, OGLUM01G14510, OGLUM08G12440, OGLUM05G14220, OGLUM02G07700, OGLUM02G15560, OGLUM07G09270, OGLUM01G23110, OGLUM01G11750, OGLUM01G17480, OGLUM08G07350, OGLUM08G20090, OGLUM11G06080, OGLUM04G02440, OGLUM08G15080, OGLUM05G05950, OGLUM02G02520, OGLUM04G25620, OGLUM11G16440, OGLUM05G03510, OGLUM06G13100, OGLUM08G00100, OGLUM04G09140, OGLUM01G22340,
OGLUM09G15220, OGLUM01G45120, OGLUM09G05170, OGLUM05G13790, EPlOGLuG00000002446, EPlOGLuG00000000961, OGLUM05G17930, OGLUM08G07330, OGLUM01G42720, OGLUM08G21390, OGLUM06G24460, OGLUM08G15390, OGLUM01G38730, OGLUM01G23180, OGLUM04G24810, OGLUM07G01560, EPlOGLuG00000000186, OGLUM08G19310, OGLUM05G27060, OGLUM03G10120, OGLUM06G17940, OGLUM08G03710, OGLUM08G00170, OGLUM09G11250, OGLUM02G29750,
OGLUM03G21450, OGLUM04G06350, OGLUM05G26190, OGLUM10G09180, OGLUM02G39160, OGLUM07G14520, OGLUM03G20630, OGLUM03G38550, OGLUM08G21410, OGLUM01G00930, EPlOGLuG00000000040, OGLUM07G14430, OGLUM04G20730, OGLUM01G45550, OGLUM04G24740, OGLUM02G33060, OGLUM05G11050, OGLUM06G15300, OGLUM10G11500, OGLUM09G07150, OGLUM09G10940, OGLUM04G17760, OGLUM11G08830, OGLUM03G17370, OGLUM12G13770,
EPlOGLuG00000001931, OGLUM12G01240, OGLUM09G04290, OGLUM12G10550, OGLUM01G02210, OGLUM04G06060, OGLUM01G36060, OGLUM11G19290, OGLUM03G31870, OGLUM03G39160, OGLUM05G16440, OGLUM03G24890, OGLUM02G07550, OGLUM10G17510, OGLUM09G18760, OGLUM03G40570, OGLUM04G26220, OGLUM08G23020, OGLUM06G12020, OGLUM04G03150, OGLUM01G04050, OGLUM04G00570, OGLUM06G24610, OGLUM02G32110, OGLUM08G05260,
OGLUM12G14370, OGLUM01G28560, OGLUM06G15020, EPlOGLuG00000000180, OGLUM03G00110, OGLUM11G17700, OGLUM01G14840, OGLUM04G06140, OGLUM08G23010, OGLUM05G29180, OGLUM01G27200, OGLUM08G03970, OGLUM11G20410, OGLUM10G04980, OGLUM01G37000, EPlOGLuG00000003192, OGLUM03G34960, OGLUM10G09160, OGLUM04G13270, OGLUM02G01960, OGLUM04G24650, OGLUM01G41480, OGLUM01G15900, OGLUM12G16540, EPlOGLuG00000000948,
OGLUM04G03490, OGLUM01G18240, OGLUM12G20780, OGLUM01G28090, OGLUM10G17350, OGLUM01G34510, OGLUM02G22340, OGLUM04G27370, EPlOGLuG00000002980, OGLUM09G11800, EPlOGLuG00000003529, OGLUM02G10040, OGLUM07G01780, OGLUM04G00270, OGLUM12G20310, OGLUM05G15160, OGLUM10G09440, OGLUM06G25440, OGLUM03G06990, OGLUM05G26630, OGLUM08G17140, OGLUM07G18330, OGLUM03G04880, OGLUM07G06330, OGLUM06G03510,
OGLUM04G06550, OGLUM07G20230, OGLUM11G13730, OGLUM04G22780, OGLUM09G14240, OGLUM08G16200, EPlOGLuG00000001175, OGLUM03G06040, OGLUM08G12650, OGLUM06G02780, OGLUM09G16900, OGLUM02G03760, OGLUM01G45450, OGLUM07G24320, OGLUM01G30480, OGLUM02G17240, OGLUM01G26820, OGLUM09G08700, OGLUM11G03770, OGLUM07G11250, OGLUM11G10820, OGLUM04G16600, OGLUM03G25120, EPlOGLuG00000002022, OGLUM03G02730,
OGLUM07G26400, OGLUM12G05550, OGLUM01G45600, OGLUM02G17890, OGLUM07G16470, OGLUM06G07830, OGLUM03G21530, OGLUM02G13110, OGLUM07G05730, OGLUM01G11050, OGLUM01G44570, OGLUM09G20790, OGLUM11G16580, OGLUM01G30000, OGLUM03G32910, OGLUM10G11870, OGLUM02G32500, OGLUM02G06840, OGLUM03G14010, OGLUM02G02010, OGLUM07G01370, OGLUM12G18990, OGLUM03G23020, OGLUM01G17720, OGLUM01G20150,
OGLUM12G09430, OGLUM03G30210, OGLUM04G15920, OGLUM01G12120, OGLUM09G10920, OGLUM08G02000, OGLUM12G00910, OGLUM11G04610, OGLUM02G18190, OGLUM03G21460, OGLUM12G00690, OGLUM01G19860, OGLUM05G15590, OGLUM06G17370, OGLUM03G37530, OGLUM03G21370, OGLUM12G11430, OGLUM01G20620, OGLUM08G02960, OGLUM05G09900, OGLUM09G02730, OGLUM05G04060, OGLUM09G18590, OGLUM09G11030, OGLUM03G11010,
OGLUM03G04270, OGLUM03G40660, OGLUM08G02450, OGLUM04G04100, OGLUM03G21920, OGLUM12G09190, OGLUM04G18430, OGLUM08G23810, OGLUM12G06820, OGLUM04G28550, OGLUM10G02160, OGLUM05G27370, OGLUM05G26080, OGLUM02G20070, OGLUM01G14620, OGLUM05G06050, OGLUM03G29600, OGLUM08G22660, OGLUM02G29540, OGLUM01G14000, OGLUM06G24850, OGLUM01G12530, OGLUM11G19610, OGLUM03G40500, OGLUM11G15380,
OGLUM01G20920, OGLUM12G05980, OGLUM03G41230, OGLUM01G36430, OGLUM09G05770, OGLUM09G04150, OGLUM12G00620, OGLUM03G13200, OGLUM04G05030, OGLUM08G02400, OGLUM07G24020, OGLUM02G38840, OGLUM03G25470, OGLUM02G19310, OGLUM09G04920, OGLUM08G17440, OGLUM07G03260, OGLUM01G42740, OGLUM02G23740, OGLUM06G29680, OGLUM02G31330, OGLUM03G37100, OGLUM10G15280, OGLUM11G15510, OGLUM06G24780,
EPlOGLuG00000001915, OGLUM11G21020, OGLUM11G17710, OGLUM02G34670, OGLUM07G08230, OGLUM07G05290, OGLUM03G38570, OGLUM03G28570, OGLUM07G22980, OGLUM04G20020, OGLUM03G17240, OGLUM09G16520, OGLUM06G26190, OGLUM07G13880, OGLUM10G06170, OGLUM07G18110, OGLUM03G08900, OGLUM01G15850, OGLUM10G06190, OGLUM08G07390, OGLUM04G28860, OGLUM02G05190, OGLUM03G09200, OGLUM01G10200, OGLUM11G09710,
OGLUM12G07860, OGLUM05G20720, OGLUM02G37320, OGLUM09G09560, OGLUM03G40640, OGLUM04G05750, OGLUM11G01200, OGLUM07G22390, EPlOGLuG00000001740, OGLUM02G29370, OGLUM02G23130, OGLUM04G14920, OGLUM01G05470, OGLUM04G19820, OGLUM03G03770, OGLUM03G10260, OGLUM03G07470, OGLUM10G19640, OGLUM08G24640, OGLUM01G44960, OGLUM11G12180, OGLUM11G11120, OGLUM01G05600, OGLUM08G09280, OGLUM07G01330,
OGLUM08G12190, OGLUM03G13590, EPlOGLuG00000001717, OGLUM01G47300, OGLUM02G31120, OGLUM05G03020, OGLUM12G09850, OGLUM08G22010, OGLUM05G08070, OGLUM12G12010, OGLUM09G14810, OGLUM02G37980, OGLUM07G08440, OGLUM10G06360, OGLUM03G22980, OGLUM03G04330, OGLUM03G16480, OGLUM03G18600, OGLUM05G28720, OGLUM02G12660, OGLUM07G14830, OGLUM06G26610, OGLUM02G28990, OGLUM03G32560, EPlOGLuG00000001824,
OGLUM03G40400, OGLUM03G13490, OGLUM07G13530, OGLUM06G28600, OGLUM03G29540, OGLUM06G25550, OGLUM09G14230, OGLUM02G03520, OGLUM12G01620, OGLUM02G03700, OGLUM02G04300, OGLUM05G04040, OGLUM05G09290, OGLUM04G06090, OGLUM03G16710, OGLUM01G24670, OGLUM11G13420, OGLUM09G17560, OGLUM08G13580, OGLUM11G14240, OGLUM02G29480, OGLUM01G07480, OGLUM08G01140, OGLUM06G11470, EPlOGLuG00000000192,
OGLUM09G16120, OGLUM03G13210, OGLUM06G18730, OGLUM08G03520, OGLUM10G08550, OGLUM03G16240, OGLUM03G29160, OGLUM05G22660, OGLUM01G10370, OGLUM07G22910, OGLUM03G22220, OGLUM02G18600, OGLUM03G22460, OGLUM06G08180, OGLUM02G28650, OGLUM07G00440, OGLUM05G26320, OGLUM05G00530, OGLUM04G09590, OGLUM01G38310, OGLUM09G05550, OGLUM03G06300, OGLUM12G09200, OGLUM05G28590, OGLUM08G25350,
OGLUM08G16170, OGLUM05G01750, OGLUM03G32900, OGLUM10G15500, OGLUM12G14060, OGLUM06G09760, OGLUM03G16110, OGLUM05G15040, OGLUM01G25090, OGLUM09G06350, OGLUM05G12410, OGLUM11G20150, OGLUM04G01690, OGLUM08G05610, OGLUM02G26080, OGLUM07G24630, OGLUM08G10600, OGLUM01G23960, OGLUM02G09030, OGLUM04G17330, OGLUM01G32080, OGLUM02G01640, OGLUM12G20220, OGLUM09G02760, OGLUM01G39030,
OGLUM04G02600, OGLUM12G15930, OGLUM03G06730, OGLUM11G09980, OGLUM10G03460, OGLUM02G28660, OGLUM02G15340, OGLUM07G07410, OGLUM03G26730, OGLUM07G15390, OGLUM07G13370, OGLUM11G15050, OGLUM02G00360, OGLUM04G04430, OGLUM05G24390, OGLUM01G33700, OGLUM01G02860, OGLUM02G30590, OGLUM07G04370, OGLUM10G09240, OGLUM06G26110, OGLUM01G06650, OGLUM08G02560, OGLUM03G20700, EPlOGLuG00000003214,
OGLUM04G23650, OGLUM04G09650, OGLUM10G17290, OGLUM05G14580, OGLUM06G28190, OGLUM06G08770, OGLUM01G38100, OGLUM02G16440, OGLUM06G02860, OGLUM07G03410, OGLUM01G39670, OGLUM01G33290, OGLUM05G12250, OGLUM06G01780, OGLUM04G10370, OGLUM08G15350, OGLUM08G17590, OGLUM11G04980, OGLUM06G19360, OGLUM03G32980, OGLUM07G01480, OGLUM08G21150, OGLUM05G26390, OGLUM04G01790, OGLUM06G29230,
OGLUM12G19630, OGLUM03G08640, OGLUM01G06150, OGLUM01G28740, OGLUM06G29630, OGLUM07G09580, OGLUM12G16090, OGLUM06G01800, EPlOGLuG00000003332, OGLUM09G03110, OGLUM07G06780, OGLUM04G04030, OGLUM02G37080, OGLUM02G14400, OGLUM03G27140, OGLUM01G19560, OGLUM06G27130, OGLUM03G10790, OGLUM02G36820, OGLUM04G27950, OGLUM02G02770, OGLUM07G03730, OGLUM11G14340, OGLUM05G13590, OGLUM01G06460,
OGLUM06G25240, OGLUM11G03090, OGLUM09G03760, OGLUM02G09500, OGLUM07G19190, OGLUM11G02800, OGLUM01G18530, EPlOGLuG00000002714, OGLUM09G15970, OGLUM04G16800, OGLUM01G24420, OGLUM10G05570, OGLUM10G06930, OGLUM07G01320, OGLUM06G27690, OGLUM12G00520, OGLUM11G18230, OGLUM02G11250, OGLUM02G18550, OGLUM03G03530, EPlOGLuG00000003475, OGLUM01G12060, OGLUM05G13400, OGLUM06G26890, OGLUM01G18660,
OGLUM05G12920, OGLUM07G22690, OGLUM08G02320, OGLUM10G02810, OGLUM10G12800, OGLUM03G41720, OGLUM09G00740, EPlOGLuG00000001471, OGLUM02G20010, OGLUM06G09040, OGLUM03G41220, OGLUM01G02120, OGLUM12G19720, OGLUM02G20830, OGLUM11G03810, OGLUM06G16160, OGLUM08G02240, OGLUM01G29400, OGLUM07G25010, OGLUM04G29030, OGLUM03G18060, OGLUM01G02370, OGLUM11G13000, OGLUM02G32240, OGLUM06G18200,
OGLUM05G25920, OGLUM01G42060, EPlOGLuG00000001726, OGLUM11G11290, OGLUM02G26030, OGLUM07G06630, OGLUM01G26860, OGLUM10G16880, OGLUM01G05100, OGLUM09G19930, OGLUM04G23800, OGLUM10G16600, OGLUM11G19010, OGLUM02G27520, OGLUM06G19940, OGLUM08G17230, OGLUM02G24660, OGLUM08G11070, OGLUM08G07760, OGLUM02G06960, OGLUM06G16500, OGLUM10G05850, OGLUM02G29380, OGLUM01G13750, OGLUM02G21950,
OGLUM08G22320, OGLUM01G15550, OGLUM03G23320, OGLUM02G09050, OGLUM04G06850, EPlOGLuG00000001505, OGLUM01G20110, OGLUM08G10270, OGLUM02G13550, OGLUM03G17920, OGLUM10G10400, OGLUM01G02010, OGLUM03G07450, OGLUM10G14350, OGLUM02G07080, OGLUM05G11410, OGLUM05G23740, OGLUM10G09520, OGLUM03G17650, OGLUM03G21860, OGLUM12G20950, OGLUM05G08200, OGLUM09G04550, OGLUM01G06390, OGLUM01G07490,
OGLUM02G19760, OGLUM08G09940, OGLUM11G18050, OGLUM06G17050, OGLUM02G03610, OGLUM02G38970, OGLUM05G29480, OGLUM01G19570, OGLUM09G11110, OGLUM09G12220, EPlOGLuG00000002990, OGLUM03G21410, OGLUM11G07900, OGLUM11G02860, EPlOGLuG00000000845, OGLUM02G17480, OGLUM08G08660, OGLUM11G16000, OGLUM12G00790, OGLUM03G22800, OGLUM07G07260, OGLUM04G26700, OGLUM08G09080, OGLUM06G12680, EPlOGLuG00000001826,
EPlOGLuG00000001026, OGLUM02G29620, OGLUM05G12580, OGLUM09G17750, OGLUM04G18570, OGLUM09G03100, OGLUM01G02790, OGLUM08G19770, EPlOGLuG00000002002, OGLUM10G03550, OGLUM04G19750, OGLUM04G12740, OGLUM03G29430, OGLUM07G24100, OGLUM08G01060, OGLUM05G00340, OGLUM08G10370, OGLUM01G20510, EPlOGLuG00000001065, OGLUM12G22040, OGLUM10G01400, OGLUM07G11390, OGLUM07G10960, OGLUM08G04310, OGLUM03G26030,
OGLUM08G15570, OGLUM05G02280, OGLUM03G05150, OGLUM10G03030, OGLUM12G05620, OGLUM10G13430, OGLUM01G32350, OGLUM05G27020, OGLUM05G21010, OGLUM03G31570, OGLUM01G18560, OGLUM11G17790, OGLUM01G43980, OGLUM07G09600, OGLUM03G21230, OGLUM01G08570, OGLUM04G22980, OGLUM08G08080, OGLUM09G01190, OGLUM12G01210, OGLUM12G11110, OGLUM10G18410, OGLUM06G07040, OGLUM03G12060, OGLUM01G05670,
OGLUM01G40110, OGLUM06G22390, OGLUM01G04610, OGLUM04G20440, EPlOGLuG00000002013, OGLUM03G03270, OGLUM04G03330, OGLUM01G10770, OGLUM05G25560, OGLUM02G31410, EPlOGLuG00000000987, OGLUM06G00660, EPlOGLuG00000001681, OGLUM01G45110, OGLUM06G22740, OGLUM01G21570, OGLUM06G03640, OGLUM05G00250, OGLUM07G08130, OGLUM08G13280, OGLUM02G36890, OGLUM10G04250, OGLUM03G23800, OGLUM03G05530, OGLUM02G21320,
OGLUM01G25360, OGLUM06G23100, OGLUM12G17100, EPlOGLuG00000001968, OGLUM01G16620, OGLUM11G10980, OGLUM09G00670, OGLUM03G41120, OGLUM01G03220, OGLUM02G05140, OGLUM05G21850, OGLUM01G45340, OGLUM05G19920, OGLUM02G00270, OGLUM02G12920, OGLUM02G23460, OGLUM05G04840, EPlOGLuG00000001031, OGLUM01G14710, OGLUM11G13180, OGLUM02G02820, OGLUM07G15780, OGLUM12G20910, OGLUM03G07060, OGLUM07G20500,
OGLUM08G18280, OGLUM02G18350, OGLUM08G05970, OGLUM03G10450, OGLUM05G20930, OGLUM03G39260, OGLUM01G26610, OGLUM05G17820, OGLUM08G10640, OGLUM01G20410, OGLUM09G21030, OGLUM09G20650, OGLUM07G13470, OGLUM02G35420, OGLUM06G04710, OGLUM04G20480, OGLUM02G23730, OGLUM02G14120, OGLUM04G10670, OGLUM03G11050, EPlOGLuG00000001679, OGLUM05G02540, OGLUM03G09390, OGLUM12G04130, OGLUM07G24260,
OGLUM07G26350, OGLUM08G14350, OGLUM01G37400, OGLUM03G30230, OGLUM11G15430, OGLUM12G13310, OGLUM08G03880, OGLUM12G20330, OGLUM02G08050, OGLUM01G06480, OGLUM01G08760, OGLUM02G15230, OGLUM06G05530, OGLUM02G09480, OGLUM07G09960, OGLUM09G20020, OGLUM04G14770, OGLUM06G09270, OGLUM09G05510, OGLUM12G08100, EPlOGLuG00000001746, OGLUM02G05760, OGLUM02G10480, OGLUM06G18940, OGLUM05G13330,
OGLUM07G07340, OGLUM09G00730, OGLUM03G14970, OGLUM04G29980, OGLUM01G11160, OGLUM08G22370, OGLUM11G10920, OGLUM01G21580, OGLUM10G10690, OGLUM07G01110, OGLUM11G02070, OGLUM11G10520, OGLUM06G04010, OGLUM01G44850, OGLUM03G11780, OGLUM01G34820, OGLUM08G03620, EPlOGLuG00000000384, OGLUM01G46720, OGLUM05G28270, OGLUM04G13840, OGLUM10G18100, OGLUM02G12120, OGLUM09G17660, OGLUM03G36740,
EPlOGLuG00000000387, OGLUM05G29490, EPlOGLuG00000002547, EPlOGLuG00000002210, OGLUM09G05060, OGLUM08G06210, OGLUM10G17770, OGLUM01G11130, OGLUM01G34270, OGLUM08G15860, OGLUM12G06040, OGLUM08G09140, OGLUM03G28720, OGLUM07G02470, OGLUM04G29000, OGLUM06G24590, OGLUM01G36330, OGLUM01G21710, OGLUM12G00180, OGLUM06G22760, OGLUM07G07610, OGLUM07G04230, OGLUM03G06610, OGLUM07G12270, OGLUM01G19550,
OGLUM08G17220, OGLUM03G02640, OGLUM05G03250, OGLUM05G23190, OGLUM02G10950, OGLUM03G21520, OGLUM12G10150, OGLUM03G23910, OGLUM12G04150, OGLUM08G02850, EPlOGLuG00000002045, OGLUM06G19120, OGLUM02G35020, OGLUM03G27880, OGLUM07G06200, OGLUM01G29280, OGLUM05G07100, OGLUM01G06310, OGLUM11G06840, OGLUM01G05700, OGLUM12G13020, OGLUM09G08740, OGLUM07G13110, OGLUM11G00640, OGLUM01G16360,
OGLUM02G10690, OGLUM03G31310, OGLUM10G11070, OGLUM03G07210, OGLUM01G32930, OGLUM03G40410, OGLUM12G03750, OGLUM02G39180, OGLUM09G20580, OGLUM05G08510, OGLUM02G07210, OGLUM09G01310, OGLUM01G11770, OGLUM02G05080, OGLUM03G03930, OGLUM11G14140, OGLUM03G32120, OGLUM11G08870, OGLUM06G17650, OGLUM03G06500, OGLUM05G01210, OGLUM07G15820, OGLUM02G01760, OGLUM03G08170, OGLUM11G07560,
OGLUM07G20110, OGLUM08G23760, OGLUM12G11990, OGLUM06G16440, OGLUM12G02400, OGLUM12G10440, OGLUM01G41610, OGLUM01G29130, EPlOGLuG00000002240, OGLUM08G16180, OGLUM07G07970, OGLUM01G42750, OGLUM11G09230, OGLUM03G29150, OGLUM10G13240, OGLUM09G18200, OGLUM03G24090, OGLUM02G39020, OGLUM08G07630, OGLUM04G03850, OGLUM11G08610, OGLUM03G35250, OGLUM08G17770, OGLUM08G23590, OGLUM01G19020,
OGLUM02G20630, OGLUM05G16820, OGLUM07G25910, OGLUM04G02190, OGLUM06G03320, OGLUM08G02670, OGLUM06G23650, OGLUM08G23680, OGLUM11G01390, OGLUM01G03970, OGLUM03G10060, OGLUM07G09280, OGLUM04G00550, OGLUM08G15130, OGLUM03G11850, OGLUM05G15050, OGLUM03G28050, OGLUM03G11130, OGLUM04G27460, OGLUM04G08710, OGLUM01G00260, OGLUM02G28310, OGLUM12G16990, OGLUM10G04410, OGLUM02G20810,
OGLUM03G31190, OGLUM05G14650, OGLUM02G20210, OGLUM11G01100, OGLUM09G14440, OGLUM04G05210, OGLUM10G15920, OGLUM04G09110, OGLUM06G02100, OGLUM12G08410, OGLUM06G20620, OGLUM05G21040, OGLUM11G02770, OGLUM04G03460, OGLUM03G09730, OGLUM02G00950, OGLUM07G18170, OGLUM04G15410, OGLUM01G47630, OGLUM03G38250, OGLUM02G06780, OGLUM08G18840, OGLUM02G15910, OGLUM02G12890, OGLUM01G02430,
OGLUM12G21960, OGLUM05G09440, OGLUM01G36990, OGLUM09G07220, OGLUM02G06460, OGLUM07G04410, OGLUM08G24710, OGLUM08G19860, OGLUM02G13290, OGLUM02G07620, OGLUM07G12160, EPlOGLuG00000000473, OGLUM04G04960, OGLUM08G23040, OGLUM10G17230, OGLUM09G12240, OGLUM01G02460, OGLUM09G15350, OGLUM10G19370, OGLUM08G24610, OGLUM08G10020, OGLUM11G20100, OGLUM03G06210, EPlOGLuG00000000563, OGLUM06G14940,
OGLUM11G12860, OGLUM01G27430, OGLUM02G01070, OGLUM07G00410, OGLUM04G16020, OGLUM03G16810, OGLUM02G18470, EPlOGLuG00000001595, OGLUM04G11770, OGLUM05G19820, OGLUM12G11560, OGLUM05G20650, OGLUM12G03530, OGLUM12G21800, OGLUM06G05000, OGLUM04G25750, OGLUM06G09820, OGLUM08G00380, OGLUM06G08730, OGLUM06G15140, OGLUM05G26240, OGLUM01G45230, OGLUM05G14520, OGLUM04G11590, OGLUM06G10500,
OGLUM10G14230, OGLUM02G04690, OGLUM04G25290, OGLUM02G20930, OGLUM05G18200, OGLUM11G21270, OGLUM06G25950, OGLUM07G20650, OGLUM08G02500, OGLUM02G18220, OGLUM01G35870, OGLUM01G47190, OGLUM07G04150, OGLUM11G17480, OGLUM01G21440, OGLUM05G08210, OGLUM05G16280, OGLUM07G24340, OGLUM04G30670, OGLUM08G15400, OGLUM06G10890, OGLUM05G24600, OGLUM04G13830, OGLUM05G11530, OGLUM03G34740,
OGLUM06G11760, OGLUM05G23380, OGLUM10G01980, OGLUM08G12180, OGLUM01G33260, OGLUM04G18080, OGLUM07G05170, OGLUM03G16000, OGLUM12G07750, OGLUM04G01990, EPlOGLuG00000001768, OGLUM11G00880, OGLUM07G24760, OGLUM07G21410, OGLUM02G06730, EPlOGLuG00000001922, OGLUM01G23010, OGLUM02G28370, OGLUM12G03480, OGLUM11G17860, OGLUM11G16520, OGLUM10G00320, OGLUM06G29110, OGLUM03G07270, OGLUM01G20730,
OGLUM05G14860, OGLUM06G27380, OGLUM03G00710, OGLUM12G15890, OGLUM04G19120, OGLUM10G03140, OGLUM06G09780, OGLUM04G30580, OGLUM05G07990, OGLUM08G05640, OGLUM01G08530, OGLUM03G02790, OGLUM12G07700, OGLUM08G09010, OGLUM05G27220, OGLUM04G08910, OGLUM02G06680, OGLUM01G42280, OGLUM06G18210, OGLUM02G07770, OGLUM03G28760, OGLUM07G11770, OGLUM10G15670, OGLUM07G02460, OGLUM04G17310,
OGLUM03G09460, OGLUM06G00360, EPlOGLuG00000001724, OGLUM01G23170, OGLUM11G22390, OGLUM05G17290, OGLUM05G16150, OGLUM04G25840, OGLUM11G18810, OGLUM02G14460, OGLUM12G20890, OGLUM02G19300, EPlOGLuG00000003014, OGLUM03G41150, OGLUM01G31820, OGLUM09G17210, EPlOGLuG00000000056, OGLUM06G13780, OGLUM01G08550, OGLUM04G22070, OGLUM03G19960, OGLUM04G12100, OGLUM02G33380, OGLUM03G32300, OGLUM02G27860,
OGLUM01G07540, OGLUM10G08760, OGLUM12G01560, OGLUM09G16070, OGLUM08G23270, OGLUM03G15170, OGLUM11G08060, OGLUM07G24510, OGLUM01G39040, OGLUM08G23330, OGLUM07G19000, OGLUM03G37460, OGLUM03G06180, OGLUM02G23220, OGLUM11G06370, OGLUM12G13560, OGLUM03G17580, OGLUM05G04960, OGLUM04G29590, OGLUM02G31150, OGLUM11G21860, OGLUM10G01150, OGLUM03G09980, OGLUM03G28360, OGLUM09G13270,
OGLUM04G03840, OGLUM07G15360, OGLUM09G14570, OGLUM08G24000, OGLUM10G05530, OGLUM06G21980, OGLUM02G01120, OGLUM02G02270, OGLUM07G21080, OGLUM11G15360, OGLUM03G33480, OGLUM03G00950, OGLUM12G01000, OGLUM02G35850, OGLUM07G08390, OGLUM11G17530, OGLUM01G03930, OGLUM05G27230, OGLUM12G14980, OGLUM12G04900, OGLUM04G18440, OGLUM04G14820, EPlOGLuG00000002431, OGLUM08G11640, OGLUM05G04170,
OGLUM02G14600, OGLUM08G08210, OGLUM07G13150, OGLUM06G08130, OGLUM07G02680, OGLUM11G12050, OGLUM05G21900, OGLUM04G19450, OGLUM03G26790, OGLUM04G10950, OGLUM03G41480, OGLUM09G14380, OGLUM01G13960, EPlOGLuG00000000261, OGLUM12G13250, OGLUM06G09910, OGLUM10G13270, OGLUM07G24110, OGLUM06G17290, OGLUM03G39800, OGLUM03G15120, OGLUM08G12270, OGLUM01G36570, OGLUM10G12830, OGLUM02G13830,
OGLUM06G06660, OGLUM06G24910, OGLUM02G05380, EPlOGLuG00000001422, OGLUM04G19480, OGLUM05G12970, OGLUM02G16870, OGLUM01G13930, OGLUM07G07800, OGLUM09G05980, OGLUM06G22430, OGLUM02G20060, OGLUM07G06030, OGLUM06G18010, OGLUM04G26670, OGLUM06G02360, OGLUM07G18010, OGLUM03G21550, EPlOGLuG00000000102, OGLUM03G29650, OGLUM03G24260, OGLUM02G18480, OGLUM11G09410, OGLUM06G19520, OGLUM07G07510,
OGLUM07G14210, OGLUM02G38610, OGLUM03G24800, OGLUM01G12510, OGLUM10G05880, OGLUM12G13960, OGLUM08G21200, OGLUM06G05600, OGLUM03G11960, EPlOGLuG00000000785, OGLUM03G04800, OGLUM01G16890, OGLUM07G06480, OGLUM02G18080, OGLUM07G21360, OGLUM06G04110, OGLUM02G26620, OGLUM01G29840, OGLUM11G09930, EPlOGLuG00000000289, OGLUM08G12540, OGLUM01G20370, OGLUM10G03050, OGLUM09G00830, OGLUM11G19820,
OGLUM06G01920, OGLUM06G24870, OGLUM01G10500, OGLUM07G00780, OGLUM04G18960, EPlOGLuG00000002513, OGLUM05G21080, OGLUM01G15790, OGLUM10G16750, OGLUM08G15420, OGLUM07G04190, EPlOGLuG00000001957, OGLUM05G29550, OGLUM08G01270, OGLUM01G37060, OGLUM01G21230, OGLUM07G26610, OGLUM02G36510, OGLUM08G10460, OGLUM03G00060, OGLUM02G20400, OGLUM04G06080, OGLUM08G16810, OGLUM08G14710, OGLUM01G31280,
OGLUM02G07760, OGLUM03G07150, OGLUM03G04030, OGLUM05G05860, OGLUM02G14850, OGLUM07G26520, OGLUM04G00590, OGLUM03G28420, OGLUM05G17340, OGLUM08G03380, OGLUM02G00210, OGLUM08G05020, OGLUM08G08920, OGLUM01G25770, OGLUM06G02170, OGLUM02G15600, OGLUM04G18270, OGLUM04G10320, OGLUM11G07400, OGLUM01G08540, OGLUM02G11220, OGLUM08G21450, OGLUM01G32830, OGLUM04G24380, OGLUM06G06320,
OGLUM02G28830, OGLUM03G30680, OGLUM09G14550, OGLUM07G03300, OGLUM01G20840, OGLUM09G15670, OGLUM01G19060, OGLUM04G18410, OGLUM04G06430, OGLUM01G08330, OGLUM08G09260, OGLUM03G36090, OGLUM04G24500, OGLUM02G05250, EPlOGLuG00000001493, OGLUM12G15160, OGLUM10G01390, OGLUM11G11990, OGLUM04G23170, OGLUM04G03630, OGLUM03G01720, OGLUM02G17620, OGLUM07G00550, OGLUM03G12880, OGLUM05G03680,
OGLUM01G11710, OGLUM09G07590, OGLUM02G05160, OGLUM08G02950, OGLUM02G30620, OGLUM08G16410, EPlOGLuG00000000549, EPlOGLuG00000001450, OGLUM12G03170, OGLUM11G09530, OGLUM06G23320, OGLUM08G15310, OGLUM07G09670, OGLUM10G13920, OGLUM03G19380, OGLUM03G24620, OGLUM10G17280, OGLUM06G24740, OGLUM10G14710, OGLUM03G33690, OGLUM01G06610, OGLUM11G16080, OGLUM09G09850, OGLUM09G09060, OGLUM05G00890,
OGLUM02G13420, OGLUM02G22300, OGLUM02G17000, OGLUM06G12410, OGLUM05G01410, OGLUM01G14170, OGLUM10G15340, OGLUM06G19270, OGLUM06G05920, OGLUM06G26540, OGLUM06G23840, OGLUM01G05120, OGLUM12G01160, OGLUM03G27640, OGLUM07G10190, OGLUM07G06230, OGLUM01G43390, OGLUM09G08320, OGLUM06G03910, EPlOGLuG00000003463, OGLUM06G28280, OGLUM01G06660, OGLUM08G00680, OGLUM07G16190, OGLUM04G24230,
OGLUM09G20120, OGLUM10G09370, OGLUM03G04700, OGLUM09G07310, OGLUM02G30100, OGLUM07G04310, OGLUM06G15040, OGLUM05G08060, OGLUM08G10780, OGLUM08G14460, OGLUM09G10710, OGLUM04G02290, EPlOGLuG00000000284, OGLUM09G00950, EPlOGLuG00000000173, OGLUM07G02070, OGLUM04G10720, EPlOGLuG00000000659, OGLUM12G01360, OGLUM01G41830, OGLUM03G16410, OGLUM04G25800, OGLUM01G29110, OGLUM06G15920, OGLUM01G23490,
EPlOGLuG00000002117, OGLUM01G10160, EPlOGLuG00000000294, OGLUM07G00190, OGLUM03G34460, OGLUM11G13490, OGLUM02G00400, OGLUM08G23690, OGLUM03G32440, OGLUM06G17450, OGLUM02G23840, OGLUM04G02670, OGLUM02G01350, OGLUM12G05730, OGLUM11G14490, OGLUM03G30860, OGLUM01G12760, OGLUM02G05750, OGLUM05G06830, OGLUM05G23890, OGLUM01G42330, OGLUM03G37970, OGLUM11G11030, OGLUM04G28480, OGLUM01G16000,
OGLUM08G10860, OGLUM12G19650, EPlOGLuG00000000046, OGLUM01G13700, OGLUM11G13780, OGLUM03G33960, OGLUM02G06240, OGLUM10G15850, OGLUM06G24650, OGLUM03G21310, OGLUM02G39670, OGLUM03G33330, OGLUM07G13490, OGLUM08G08000, OGLUM12G16980, OGLUM04G04910, OGLUM03G04110, OGLUM09G12030, OGLUM11G04900, OGLUM08G14540, OGLUM07G23300, EPlOGLuG00000001102, OGLUM06G10610, OGLUM12G08590, OGLUM07G20940,
OGLUM11G02440, OGLUM09G15120, EPlOGLuG00000000743, OGLUM05G09050, OGLUM01G38020, OGLUM08G07270, OGLUM08G04410, OGLUM08G01790, OGLUM06G14290, OGLUM07G17130, OGLUM12G16150, OGLUM03G23530, OGLUM09G12800, OGLUM07G18450, EPlOGLuG00000001101, OGLUM01G13470, OGLUM04G22860, OGLUM01G50180, OGLUM04G00870, OGLUM11G02930, OGLUM04G12560, OGLUM09G13190, OGLUM06G01040, OGLUM04G27280, OGLUM04G24440,
OGLUM06G00980, OGLUM11G06270, OGLUM06G19770, OGLUM09G11370, OGLUM05G00220, OGLUM09G10010, OGLUM05G24860, OGLUM02G04380, OGLUM11G07410, OGLUM04G25500, OGLUM08G05680, OGLUM04G13910, EPlOGLuG00000002553, EPlOGLuG00000000018, OGLUM12G15860, OGLUM07G15920, OGLUM11G16980, OGLUM11G17750, OGLUM09G19610, OGLUM04G29460, EPlOGLuG00000003191, OGLUM08G17370, OGLUM03G36320, OGLUM12G09500, OGLUM01G44000,
OGLUM07G27270, OGLUM04G08850, OGLUM01G48440, OGLUM04G11520, OGLUM02G35310, OGLUM10G13690, OGLUM01G26450, OGLUM03G13440, EPlOGLuG00000001745, OGLUM03G34290, OGLUM05G22640, OGLUM09G13970, OGLUM10G04110, OGLUM06G15340, OGLUM12G12490, OGLUM07G05590, OGLUM07G13620, OGLUM07G00750, OGLUM09G17520, OGLUM02G10110, OGLUM04G11680, OGLUM01G10330, OGLUM07G02290, OGLUM07G14560, OGLUM04G05950,
OGLUM01G36890, OGLUM01G13500, OGLUM11G08860, OGLUM07G14800, OGLUM01G07640, OGLUM04G04480, OGLUM07G15310, OGLUM04G16770, OGLUM01G22460, OGLUM04G06580, OGLUM11G17510, OGLUM02G37720, OGLUM12G09870, OGLUM04G10290, OGLUM11G10550, OGLUM02G09430, OGLUM04G09250, OGLUM06G23580, OGLUM03G32240, OGLUM03G37030, EPlOGLuG00000003411, OGLUM03G39180, OGLUM03G31550, OGLUM02G20600, OGLUM02G13480,
OGLUM01G48390, OGLUM03G23620, OGLUM01G27530, EPlOGLuG00000002392, OGLUM12G15790, OGLUM02G08970, OGLUM06G03660, OGLUM03G04320, OGLUM12G03600, OGLUM07G18760, OGLUM04G00750, OGLUM05G18350, OGLUM03G00320, OGLUM03G29360, OGLUM03G27750, OGLUM10G18330, OGLUM07G10860, OGLUM06G23900, OGLUM05G04720, EPlOGLuG00000000784, OGLUM03G28890, OGLUM02G05450, OGLUM10G16530, OGLUM08G21860, OGLUM04G07810,
OGLUM03G11070, OGLUM03G05950, OGLUM09G16770, OGLUM07G10320, OGLUM05G16240, OGLUM03G18390, OGLUM08G07710, OGLUM10G14790, OGLUM04G15900, OGLUM02G18200, OGLUM04G28040, OGLUM11G05490, OGLUM08G07440, EPlOGLuG00000000288, EPlOGLuG00000000581, OGLUM09G03810, OGLUM01G32170, OGLUM02G27130, OGLUM03G01400, OGLUM10G00630, OGLUM05G18020, OGLUM03G01110, OGLUM11G20920, OGLUM02G34540, OGLUM04G02880,
OGLUM06G12130, OGLUM05G09270, OGLUM01G30090, OGLUM07G25170, OGLUM07G26870, OGLUM03G24000, OGLUM08G24780, OGLUM06G14230, OGLUM01G50240, EPlOGLuG00000000422, OGLUM02G28800, OGLUM07G12550, OGLUM02G23370, OGLUM06G01150, OGLUM02G31070, OGLUM09G17630, OGLUM02G15020, OGLUM08G22560, OGLUM03G05180, OGLUM06G02410, OGLUM02G11490, OGLUM07G22970, OGLUM04G18560, OGLUM01G10910, OGLUM11G19190,
OGLUM06G16940, OGLUM04G21740, OGLUM01G01850, OGLUM08G09800, OGLUM12G08600, OGLUM04G01850, OGLUM12G02800, OGLUM02G03210, OGLUM01G39060, OGLUM09G08490, OGLUM01G31370, OGLUM10G07460, OGLUM09G17230, OGLUM01G44940, OGLUM02G35930, OGLUM12G01790, EPlOGLuG00000000385, OGLUM03G04870, OGLUM04G24960, OGLUM08G08580, OGLUM07G21880, OGLUM02G12960, OGLUM05G00270, OGLUM10G01960, OGLUM01G22490

Regulon: OGLUM10G00630 targets
